One subsystem of AGORA2 Roseburia intestinalis ERR1022474, a genome-scale metabolic model of Roseburia intestinalis ERR1022474, version 2.01: 149 reactions and 24 genes (part 2 of 2).

77. anteisopentadecanoyl-Phosphatidylglycerophosphate phosphohydrolase, EC 3.1.3.27
   Water + Phosphatidylglycerophosphate (12-methyl-tetradecanoyl, anteiso-C15) -> Phosphatidylglycerol (12-methyl-tetradecanoyl, anteiso-C15) + hydrogenphosphate  (cytosol)
   Genes: ERR1022474.contigs.RAST.CDS.2437 or ERR1022474.contigs.RAST.CDS.2375

78. anteisoheptadecanoyl-glycerol-3-phosphate O-acyltransferase, EC 2.3.1.15
   fa12coa,Anteiso-C17:0 CoA Anteisoheptadecanoyl-CoA + Glycerol 3-phosphate -> 1-anteisoheptadecanoyl-sn-glycerol 3-phosphate (14-methyl-hexadecanoyl, anteiso-C17) + Coenzyme A  (cytosol)
   Genes: (ERR1022474.contigs.RAST.CDS.2577 or ERR1022474.contigs.RAST.CDS.1869) and ERR1022474.contigs.RAST.CDS.2646

79. anteisoheptadecanoyl-1-acylglycerol-3-phosphate O-acyltransferase, EC 2.3.1.51
   1-anteisoheptadecanoyl-sn-glycerol 3-phosphate (14-methyl-hexadecanoyl, anteiso-C17) + fa12coa,Anteiso-C17:0 CoA Anteisoheptadecanoyl-CoA -> Coenzyme A + 1,2-dianteisoheptadecanoyl-sn-glycerol 3-phosphate (14-methyl-hexadecanoyl, anteiso-C17)  (cytosol)
   Genes: ERR1022474.contigs.RAST.CDS.1876 or ERR1022474.contigs.RAST.CDS.3134

80. anteisoheptadecanoyl-phosphatidate cytidylyltransferase, EC 2.7.7.41
   CTP + proton + 1,2-dianteisoheptadecanoyl-sn-glycerol 3-phosphate (14-methyl-hexadecanoyl, anteiso-C17) -> CDP-1,2-dianteisoheptadecanoylglycerol (14-methyl-hexadecanoyl, anteiso-C17) + Diphosphate  (cytosol)
   Genes: ERR1022474.contigs.RAST.CDS.584

81. anteisoheptadecanoyl-CDPdiacylglycerolsn-glycerol-3-phosphate 3-phosphatidyltransferase, EC 2.7.8.5
   CDP-1,2-dianteisoheptadecanoylglycerol (14-methyl-hexadecanoyl, anteiso-C17) + Glycerol 3-phosphate -> CMP + proton + Phosphatidylglycerophosphate (14-methyl-hexadecanoyl, anteiso-C17)  (cytosol)
   Genes: ERR1022474.contigs.RAST.CDS.2473 or ERR1022474.contigs.RAST.CDS.319

82. anteisoheptadecanoyl-Phosphatidylglycerophosphate phosphohydrolase, EC 3.1.3.27
   Water + Phosphatidylglycerophosphate (14-methyl-hexadecanoyl, anteiso-C17) -> Phosphatidylglycerol (14-methyl-hexadecanoyl, anteiso-C17) + hydrogenphosphate  (cytosol)
   Genes: ERR1022474.contigs.RAST.CDS.2437 or ERR1022474.contigs.RAST.CDS.2375

83. anteisoheptadecanoyl-CDPdiacylglycerol-serine O-phosphatidyltransferase, EC 2.7.8.8
   CDP-1,2-dianteisoheptadecanoylglycerol (14-methyl-hexadecanoyl, anteiso-C17) + L-serine -> CMP + proton + Phosphatidylserine (14-methyl-hexadecanoyl, anteiso-C17)  (cytosol)

84. anteisoheptadecanoyl-phosphatidylserine decarboxylase, EC 4.1.1.65
   proton + Phosphatidylserine (14-methyl-hexadecanoyl, anteiso-C17) -> Carbon dioxide + Phosphatidylethanolamine (14-methyl-hexadecanoyl, anteiso-C17)  (cytosol)

85. isotetradecanoyl-glycerol-3-phosphate O-acyltransferase, EC 2.3.1.15
   Glycerol 3-phosphate + proton + fa1coa,Iso-C14:0 CoA Isotetradecanoyl-CoA -> 1-isotetradecanoyl-sn-glycerol 3-phosphate (12-methyl-tridecanoyl, iso-C14) + Coenzyme A  (cytosol)
   Genes: ERR1022474.contigs.RAST.CDS.2646 and (ERR1022474.contigs.RAST.CDS.2577 or ERR1022474.contigs.RAST.CDS.1869)

86. isotetradecanoyl-1-acylglycerol-3-phosphate O-acyltransferase, EC 2.3.1.51
   1-isotetradecanoyl-sn-glycerol 3-phosphate (12-methyl-tridecanoyl, iso-C14) + fa1coa,Iso-C14:0 CoA Isotetradecanoyl-CoA -> Coenzyme A + proton + 1,2-diisotetradecanoyl-sn-glycerol 3-phosphate (12-methyl-tridecanoyl, iso-C14)  (cytosol)
   Genes: ERR1022474.contigs.RAST.CDS.1876 or ERR1022474.contigs.RAST.CDS.3134

87. isotetradecanoyl-phosphatidate cytidylyltransferase, EC 2.7.7.41
   CTP + proton + 1,2-diisotetradecanoyl-sn-glycerol 3-phosphate (12-methyl-tridecanoyl, iso-C14) -> CDP-1,2-diisotetradecanoylglycerol (12-methyl-tridecanoyl, iso-C14) + Diphosphate  (cytosol)
   Genes: ERR1022474.contigs.RAST.CDS.584

88. isotetradecanoyl-CDPdiacylglycerolsn-glycerol-3-phosphate 3-phosphatidyltransferase, EC 2.7.8.5
   CDP-1,2-diisotetradecanoylglycerol (12-methyl-tridecanoyl, iso-C14) + Glycerol 3-phosphate -> CMP + proton + Phosphatidylglycerophosphate (12-methyltridecanoyl, iso-C14)  (cytosol)
   Genes: ERR1022474.contigs.RAST.CDS.2473 or ERR1022474.contigs.RAST.CDS.319

89. isotetradecanoyl-Phosphatidylglycerophosphate phosphohydrolase, EC 3.1.3.27
   Water + Phosphatidylglycerophosphate (12-methyltridecanoyl, iso-C14) -> Phosphatidylglycerol (12-methyltridecanoyl, iso-C14) + hydrogenphosphate  (cytosol)
   Genes: ERR1022474.contigs.RAST.CDS.2437 or ERR1022474.contigs.RAST.CDS.2375

90. isopentadecanoyl-glycerol-3-phosphate O-acyltransferase, EC 2.3.1.15
   Glycerol 3-phosphate + proton + fa3coa,Iso-C15:0 CoA Isopentadecanoyl-CoA -> 1-isopentadecanoyl-sn-glycerol 3-phosphate (13-methyl-tetradecanoyl, iso-C15) + Coenzyme A  (cytosol)
   Genes: (ERR1022474.contigs.RAST.CDS.1869 or ERR1022474.contigs.RAST.CDS.2577) and ERR1022474.contigs.RAST.CDS.2646

91. isopentadecanoyl-1-acylglycerol-3-phosphate O-acyltransferase, EC 2.3.1.51
   1-isopentadecanoyl-sn-glycerol 3-phosphate (13-methyl-tetradecanoyl, iso-C15) + fa3coa,Iso-C15:0 CoA Isopentadecanoyl-CoA -> Coenzyme A + proton + 1,2-diisopentadecanoyl-sn-glycerol 3-phosphate (13-methyl-tetradecanoyl, iso-C15)  (cytosol)
   Genes: ERR1022474.contigs.RAST.CDS.1876 or ERR1022474.contigs.RAST.CDS.3134

92. isopentadecanoyl-phosphatidate cytidylyltransferase, EC 2.7.7.41
   CTP + proton + 1,2-diisopentadecanoyl-sn-glycerol 3-phosphate (13-methyl-tetradecanoyl, iso-C15) -> CDP-1,2-diisopentadecanoylglycerol (13-methyl-tetradecanoyl, iso-C15) + Diphosphate  (cytosol)
   Genes: ERR1022474.contigs.RAST.CDS.584

93. isopentadecanoyl-CDPdiacylglycerolsn-glycerol-3-phosphate 3-phosphatidyltransferase, EC 2.7.8.5
   CDP-1,2-diisopentadecanoylglycerol (13-methyl-tetradecanoyl, iso-C15) + Glycerol 3-phosphate -> CMP + proton + Phosphatidylglycerophosphate (13-methyltetradecanoyl, iso-C15)  (cytosol)
   Genes: ERR1022474.contigs.RAST.CDS.2473 or ERR1022474.contigs.RAST.CDS.319

94. isopentadecanoyl-Phosphatidylglycerophosphate phosphohydrolase, EC 3.1.3.27
   Water + Phosphatidylglycerophosphate (13-methyltetradecanoyl, iso-C15) -> Phosphatidylglycerol (13-methyltetradecanoyl, iso-C15) + hydrogenphosphate  (cytosol)
   Genes: ERR1022474.contigs.RAST.CDS.2375 or ERR1022474.contigs.RAST.CDS.2437

95. isohexadecanoyl-glycerol-3-phosphate O-acyltransferase, EC 2.3.1.15
   Glycerol 3-phosphate + proton + fa6coa,Iso-C16:0 CoA Isohexadecanoyl-CoA -> 1-isohexadecanoyl-sn-glycerol 3-phosphate (14-methyl-pentadecanoyl, iso-C16) + Coenzyme A  (cytosol)
   Genes: ERR1022474.contigs.RAST.CDS.2646 and (ERR1022474.contigs.RAST.CDS.2577 or ERR1022474.contigs.RAST.CDS.1869)

96. isohexadecanoyl-1-acylglycerol-3-phosphate O-acyltransferase, EC 2.3.1.51
   1-isohexadecanoyl-sn-glycerol 3-phosphate (14-methyl-pentadecanoyl, iso-C16) + fa6coa,Iso-C16:0 CoA Isohexadecanoyl-CoA -> Coenzyme A + proton + 1,2-diisohexadecanoyl-sn-glycerol 3-phosphate (14-methyl-pentadecanoyl, iso-C16)  (cytosol)
   Genes: ERR1022474.contigs.RAST.CDS.3134 or ERR1022474.contigs.RAST.CDS.1876

97. isohexadecanoyl-phosphatidate cytidylyltransferase, EC 2.7.7.41
   CTP + proton + 1,2-diisohexadecanoyl-sn-glycerol 3-phosphate (14-methyl-pentadecanoyl, iso-C16) -> CDP-1,2-diisohexadecanoylglycerol (14-methyl-pentadecanoyl, iso-C16) + Diphosphate  (cytosol)
   Genes: ERR1022474.contigs.RAST.CDS.584

98. isohexadecanoyl-CDPdiacylglycerolsn-glycerol-3-phosphate 3-phosphatidyltransferase, EC 2.7.8.5
   CDP-1,2-diisohexadecanoylglycerol (14-methyl-pentadecanoyl, iso-C16) + Glycerol 3-phosphate -> CMP + proton + Phosphatidylglycerophosphate (14-methylpentadecanoyl, iso-C16)  (cytosol)
   Genes: ERR1022474.contigs.RAST.CDS.319 or ERR1022474.contigs.RAST.CDS.2473

99. isohexadecanoyl-Phosphatidylglycerophosphate phosphohydrolase, EC 3.1.3.27
   Water + Phosphatidylglycerophosphate (14-methylpentadecanoyl, iso-C16) -> Phosphatidylglycerol (14-methylpentadecanoyl, iso-C16) + hydrogenphosphate  (cytosol)
   Genes: ERR1022474.contigs.RAST.CDS.2375 or ERR1022474.contigs.RAST.CDS.2437

100. isoheptadecanoyl-glycerol-3-phosphate O-acyltransferase, EC 2.3.1.15
   Glycerol 3-phosphate + fa11coa, Iso-C17:0 CoA Isoheptadecanoyl-CoA -> 1-isoheptadecanoyl-sn-glycerol 3-phosphate (15-methyl-hexadecanoyl, iso-C17) + Coenzyme A  (cytosol)
   Genes: ERR1022474.contigs.RAST.CDS.2646 and (ERR1022474.contigs.RAST.CDS.2577 or ERR1022474.contigs.RAST.CDS.1869)

101. isoheptadecanoyl-1-acylglycerol-3-phosphate O-acyltransferase, EC 2.3.1.51
   1-isoheptadecanoyl-sn-glycerol 3-phosphate (15-methyl-hexadecanoyl, iso-C17) + fa11coa, Iso-C17:0 CoA Isoheptadecanoyl-CoA -> Coenzyme A + 1,2-diisoheptadecanoyl-sn-glycerol 3-phosphate (15-methyl-hexadecanoyl, iso-C17)  (cytosol)
   Genes: ERR1022474.contigs.RAST.CDS.1876 or ERR1022474.contigs.RAST.CDS.3134

102. isoheptadecanoyl-phosphatidate cytidylyltransferase, EC 2.7.7.41
   CTP + proton + 1,2-diisoheptadecanoyl-sn-glycerol 3-phosphate (15-methyl-hexadecanoyl, iso-C17) -> CDP-1,2-diisoheptadecanoylglycerol (15-methyl-hexadecanoyl, iso-C17) + Diphosphate  (cytosol)
   Genes: ERR1022474.contigs.RAST.CDS.584

103. isoheptadecanoyl-CDPdiacylglycerolsn-glycerol-3-phosphate 3-phosphatidyltransferase, EC 2.7.8.5
   CDP-1,2-diisoheptadecanoylglycerol (15-methyl-hexadecanoyl, iso-C17) + Glycerol 3-phosphate -> CMP + proton + Phosphatidylglycerophosphate (15-methyl-hexadecanoyl, iso-C17)  (cytosol)
   Genes: ERR1022474.contigs.RAST.CDS.319 or ERR1022474.contigs.RAST.CDS.2473

104. isoheptadecanoyl-Phosphatidylglycerophosphate phosphohydrolase, EC 3.1.3.27
   Water + Phosphatidylglycerophosphate (15-methyl-hexadecanoyl, iso-C17) -> Phosphatidylglycerol (15-methyl-hexadecanoyl, iso-C17) + hydrogenphosphate  (cytosol)
   Genes: ERR1022474.contigs.RAST.CDS.2375 or ERR1022474.contigs.RAST.CDS.2437

105. isoheptadecanoyl-CDPdiacylglycerol-serine O-phosphatidyltransferase, EC 2.7.8.8
   CDP-1,2-diisoheptadecanoylglycerol (15-methyl-hexadecanoyl, iso-C17) + L-serine -> CMP + proton + Phosphatidylserine (15-methyl-hexadecanoyl, iso-C17)  (cytosol)

106. isoheptadecanoyl-phosphatidylserine decarboxylase, EC 4.1.1.65
   proton + Phosphatidylserine (15-methyl-hexadecanoyl, iso-C17) -> Carbon dioxide + Phosphatidylethanolamine (15-methyl-hexadecanoyl, iso-C17)  (cytosol)

107. glycerol-3-phosphate cytidylyltransferase, EC 2.7.7.39
   CTP + Glycerol 3-phosphate + proton -> CDPglycerol + Diphosphate  (cytosol)

108. Glycerol-3-Phosphate Dehydrogenase (NAD), EC 1.1.1.94
   Glycerol 3-phosphate + Nicotinamide adenine dinucleotide <-> Dihydroxyacetone phosphate + proton + Nicotinamide adenine dinucleotide - reduced  (cytosol)
   Genes: ERR1022474.contigs.RAST.CDS.2786 or ERR1022474.contigs.RAST.CDS.2576

109. glycerol-3-phosphate dehydrogenase (NADP), EC 1.1.1.94
   Glycerol 3-phosphate + Nicotinamide adenine dinucleotide phosphate -> Dihydroxyacetone phosphate + proton + Nicotinamide adenine dinucleotide phosphate - reduced  (cytosol)
   Genes: ERR1022474.contigs.RAST.CDS.2576 or ERR1022474.contigs.RAST.CDS.2786

110. anteisopentadecanoyl-UDP-glucosyltransferase (monoglucosyl)
   1,2-Dianteisopentadecanoyl-sn-glycerol + UDPglucose <-> proton + Monoglucosyl-1,2 dianteisopentadecanoylglycerol + UDP  (cytosol)
   Genes: ERR1022474.contigs.RAST.CDS.1868

111. anteisopentadecanoyl-UDP-glucosyltransferase (diglucosyl)
   Monoglucosyl-1,2 dianteisopentadecanoylglycerol + UDPglucose <-> Diglucosyl-1,2 dianteisopentadecanoylglycerol + proton + UDP  (cytosol)
   Genes: ERR1022474.contigs.RAST.CDS.1868

112. Glycerophosphodiester Phosphodiesterase (Glycerophosphocholine), EC 3.1.4.2, 3.1.4.46
   sn-Glycero-3-phosphocholine + Water -> Choline + Glycerol 3-phosphate + proton  (cytosol)
   Genes: ERR1022474.contigs.RAST.CDS.763 or ERR1022474.contigs.RAST.CDS.4059

113. Lysophospholipase L1 (2-acylglycerophosphoethanolamine, n-C12:0), EC 3.1.1.5
   1-Acyl-sn-glycero-3-phosphoethanolamine (n-C12:0) + Water -> laurate + sn-Glycero-3-phosphoethanolamine + proton  (cytosol)
   Genes: ERR1022474.contigs.RAST.CDS.913

114. Glycerophosphodiester phosphodiesterase (Glycerophosphoethanolamine), EC 3.1.4.46
   sn-Glycero-3-phosphoethanolamine + Water -> Ethanolamine + Glycerol 3-phosphate + proton  (cytosol)
   Genes: ERR1022474.contigs.RAST.CDS.763 or ERR1022474.contigs.RAST.CDS.4059

115. Lysophospholipase L1 (2-acylglycerophosphoethanolamine, n-C14:0), EC 3.1.1.5
   1-Acyl-sn-glycero-3-phosphoethanolamine (n-C14:0) + Water -> sn-Glycero-3-phosphoethanolamine + proton + tetradecanoate (n-C14:0)  (cytosol)
   Genes: ERR1022474.contigs.RAST.CDS.913

116. Lysophospholipase L1 (2-acylglycerophosphoethanolamine, n-C14:1), EC 3.1.1.5
   1-Acyl-sn-glycero-3-phosphoethanolamine (n-C14:1) + Water -> sn-Glycero-3-phosphoethanolamine + proton + tetradecenoate (n-C14:1)  (cytosol)
   Genes: ERR1022474.contigs.RAST.CDS.913

117. Lysophospholipase L1 (2-acylglycerophosphoethanolamine, n-C16:0), EC 3.1.1.5
   1-Acyl-sn-glycero-3-phosphoethanolamine (n-C16:0) + Water -> sn-Glycero-3-phosphoethanolamine + proton + Hexadecanoate (n-C16:0)  (cytosol)
   Genes: ERR1022474.contigs.RAST.CDS.913

118. Lysophospholipase L1 (2-acylglycerophosphoethanolamine, n-C16:1), EC 3.1.1.5
   1-Acyl-sn-glycero-3-phosphoethanolamine (n-C16:1) + Water -> sn-Glycero-3-phosphoethanolamine + proton + Hexadecenoate (n-C16:1)  (cytosol)
   Genes: ERR1022474.contigs.RAST.CDS.913

119. Lysophospholipase L1 (2-acylglycerophosphoethanolamine, n-C18:0), EC 3.1.1.5
   1-Acyl-sn-glycero-3-phosphoethanolamine (n-C18:0) + Water -> sn-Glycero-3-phosphoethanolamine + proton + octadecanoate (n-C18:0)  (cytosol)
   Genes: ERR1022474.contigs.RAST.CDS.913

120. Lysophospholipase L1 (2-acylglycerophosphoethanolamine, n-C18:1), EC 3.1.1.5
   1-Acyl-sn-glycero-3-phosphoethanolamine (n-C18:1) + Water -> sn-Glycero-3-phosphoethanolamine + proton + octadecenoate (n-C18:1)  (cytosol)
   Genes: ERR1022474.contigs.RAST.CDS.913

121. Lysophospholipase L1 (2-acylglycerophosphoglycerol, n-C12:0), EC 3.1.1.5
   1-Acyl-sn-glycero-3-phosphoglycerol (n-C12:0) + Water -> laurate + Glycerophosphoglycerol + proton  (cytosol)
   Genes: ERR1022474.contigs.RAST.CDS.913

122. Glycerophosphodiester phosphodiesterase (Glycerophosphoglycerol), EC 3.1.4.46
   Glycerophosphoglycerol + Water -> Glycerol 3-phosphate + Glycerol + proton  (cytosol)
   Genes: ERR1022474.contigs.RAST.CDS.4059 or ERR1022474.contigs.RAST.CDS.763

123. Lysophospholipase L1 (2-acylglycerophosphoglycerol, n-C14:0), EC 3.1.1.5
   1-Acyl-sn-glycero-3-phosphoglycerol (n-C14:0) + Water -> Glycerophosphoglycerol + proton + tetradecanoate (n-C14:0)  (cytosol)
   Genes: ERR1022474.contigs.RAST.CDS.913

124. Lysophospholipase L1 (2-acylglycerophosphoglycerol, n-C14:1), EC 3.1.1.5
   1-Acyl-sn-glycero-3-phosphoglycerol (n-C14:1) + Water -> Glycerophosphoglycerol + proton + tetradecenoate (n-C14:1)  (cytosol)
   Genes: ERR1022474.contigs.RAST.CDS.913

125. Lysophospholipase L1 (2-acylglycerophosphoglycerol, n-C16:0), EC 3.1.1.5
   1-Acyl-sn-glycero-3-phosphoglycerol (n-C16:0) + Water -> Glycerophosphoglycerol + proton + Hexadecanoate (n-C16:0)  (cytosol)
   Genes: ERR1022474.contigs.RAST.CDS.913

126. Lysophospholipase L1 (2-acylglycerophosphoglycerol, n-C16:1), EC 3.1.1.5
   1-Acyl-sn-glycero-3-phosphoglycerol (n-C16:1) + Water -> Glycerophosphoglycerol + proton + Hexadecenoate (n-C16:1)  (cytosol)
   Genes: ERR1022474.contigs.RAST.CDS.913

127. Lysophospholipase L1 (2-acylglycerophosphoglycerol, n-C18:0), EC 3.1.1.5
   1-Acyl-sn-glycero-3-phosphoglycerol (n-C18:0) + Water -> Glycerophosphoglycerol + proton + octadecanoate (n-C18:0)  (cytosol)
   Genes: ERR1022474.contigs.RAST.CDS.913

128. Lysophospholipase L1 (2-acylglycerophosphoglycerol, n-C18:1), EC 3.1.1.5
   1-Acyl-sn-glycero-3-phosphoglycerol (n-C18:1) + Water -> Glycerophosphoglycerol + proton + octadecenoate (n-C18:1)  (cytosol)
   Genes: ERR1022474.contigs.RAST.CDS.913

129. Lysophospholipase L2 (2-acylglycerophosphotidate, n-C12:0), EC 3.1.1.5
   2-dodecanoyl-sn-glycerol 3-phosphate + Water -> laurate + Glycerol 3-phosphate + 2 proton  (cytosol)
   Genes: ERR1022474.contigs.RAST.CDS.913

130. Lysophospholipase L2 (2-acylglycerophosphotidate, n-C14:0), EC 3.1.1.5
   2-tetradecanoyl-sn-glycerol 3-phosphate + Water -> Glycerol 3-phosphate + 2 proton + tetradecanoate (n-C14:0)  (cytosol)
   Genes: ERR1022474.contigs.RAST.CDS.913

131. Lysophospholipase L2 (2-acylglycerophosphotidate, n-C14:1), EC 3.1.1.5
   2-tetradec-7-enoyl-sn-glycerol 3-phosphate + Water -> Glycerol 3-phosphate + 2 proton + tetradecenoate (n-C14:1)  (cytosol)
   Genes: ERR1022474.contigs.RAST.CDS.913

132. Lysophospholipase L2 (2-acylglycerophosphotidate, n-C16:0), EC 3.1.1.5
   2-hexadecanoyl-sn-glycerol 3-phosphate + Water -> Glycerol 3-phosphate + 2 proton + Hexadecanoate (n-C16:0)  (cytosol)
   Genes: ERR1022474.contigs.RAST.CDS.913

133. Lysophospholipase L2 (2-acylglycerophosphotidate, n-C16:1), EC 3.1.1.5
   2-hexadec-9-enoyl-sn-glycerol 3-phosphate + Water -> Glycerol 3-phosphate + 2 proton + Hexadecenoate (n-C16:1)  (cytosol)
   Genes: ERR1022474.contigs.RAST.CDS.913

134. Lysophospholipase L2 (2-acylglycerophosphotidate, n-C18:0), EC 3.1.1.5
   2-octadecanoyl-sn-glycerol 3-phosphate + Water -> Glycerol 3-phosphate + 2 proton + octadecanoate (n-C18:0)  (cytosol)
   Genes: ERR1022474.contigs.RAST.CDS.913

135. Lysophospholipase L2 (2-acylglycerophosphotidate, n-C18:1), EC 3.1.1.5
   2-octadec-11-enoyl-sn-glycerol 3-phosphate + Water -> Glycerol 3-phosphate + 2 proton + octadecenoate (n-C18:1)  (cytosol)
   Genes: ERR1022474.contigs.RAST.CDS.913

136. Lysophospholipase L2 (2-acylglycerophosphoethanolamine, n-C12:0), EC 3.1.1.5
   2-Acyl-sn-glycero-3-phosphoethanolamine (n-C12:0) + Water -> laurate + sn-Glycero-3-phosphoethanolamine + proton  (cytosol)
   Genes: ERR1022474.contigs.RAST.CDS.913

137. Lysophospholipase L2 (2-acylglycerophosphoethanolamine, n-C14:0), EC 3.1.1.5
   2-Acyl-sn-glycero-3-phosphoethanolamine (n-C14:0) + Water -> sn-Glycero-3-phosphoethanolamine + proton + tetradecanoate (n-C14:0)  (cytosol)
   Genes: ERR1022474.contigs.RAST.CDS.913

138. Lysophospholipase L2 (2-acylglycerophosphoethanolamine, n-C14:1), EC 3.1.1.5
   2-Acyl-sn-glycero-3-phosphoethanolamine (n-C14:1) + Water -> sn-Glycero-3-phosphoethanolamine + proton + tetradecenoate (n-C14:1)  (cytosol)
   Genes: ERR1022474.contigs.RAST.CDS.913

139. Lysophospholipase L2 (2-acylglycerophosphoethanolamine, n-C16:0), EC 3.1.1.5
   2-Acyl-sn-glycero-3-phosphoethanolamine (n-C16:0) + Water -> sn-Glycero-3-phosphoethanolamine + proton + Hexadecanoate (n-C16:0)  (cytosol)
   Genes: ERR1022474.contigs.RAST.CDS.913

140. Lysophospholipase L2 (2-acylglycerophosphoethanolamine, n-C16:1), EC 3.1.1.5
   2-Acyl-sn-glycero-3-phosphoethanolamine (n-C16:1) + Water -> sn-Glycero-3-phosphoethanolamine + proton + Hexadecenoate (n-C16:1)  (cytosol)
   Genes: ERR1022474.contigs.RAST.CDS.913

141. Lysophospholipase L2 (2-acylglycerophosphoethanolamine, n-C18:0), EC 3.1.1.5
   2-Acyl-sn-glycero-3-phosphoethanolamine (n-C18:0) + Water -> sn-Glycero-3-phosphoethanolamine + proton + octadecanoate (n-C18:0)  (cytosol)
   Genes: ERR1022474.contigs.RAST.CDS.913

142. Lysophospholipase L2 (2-acylglycerophosphoethanolamine, n-C18:1), EC 3.1.1.5
   2-Acyl-sn-glycero-3-phosphoethanolamine (n-C18:1) + Water -> sn-Glycero-3-phosphoethanolamine + proton + octadecenoate (n-C18:1)  (cytosol)
   Genes: ERR1022474.contigs.RAST.CDS.913

143. Lysophospholipase L2 (2-acylglycerophosphoglycerol, n-C12:0), EC 3.1.1.5
   2-Acyl-sn-glycero-3-phosphoglycerol (n-C12:0) + Water -> laurate + Glycerophosphoglycerol + proton  (cytosol)
   Genes: ERR1022474.contigs.RAST.CDS.913

144. Lysophospholipase L2 (2-acylglycerophosphoglycerol, n-C14:0), EC 3.1.1.5
   2-Acyl-sn-glycero-3-phosphoglycerol (n-C14:0) + Water -> Glycerophosphoglycerol + proton + tetradecanoate (n-C14:0)  (cytosol)
   Genes: ERR1022474.contigs.RAST.CDS.913

145. Lysophospholipase L2 (2-acylglycerophosphoglycerol, n-C14:1), EC 3.1.1.5
   2-Acyl-sn-glycero-3-phosphoglycerol (n-C14:1) + Water -> Glycerophosphoglycerol + proton + tetradecenoate (n-C14:1)  (cytosol)
   Genes: ERR1022474.contigs.RAST.CDS.913

146. Lysophospholipase L2 (2-acylglycerophosphoglycerol, n-C16:0), EC 3.1.1.5
   2-Acyl-sn-glycero-3-phosphoglycerol (n-C16:0) + Water -> Glycerophosphoglycerol + proton + Hexadecanoate (n-C16:0)  (cytosol)
   Genes: ERR1022474.contigs.RAST.CDS.913

147. Lysophospholipase L2 (2-acylglycerophosphoglycerol, n-C16:1), EC 3.1.1.5
   2-Acyl-sn-glycero-3-phosphoglycerol (n-C16:1) + Water -> Glycerophosphoglycerol + proton + Hexadecenoate (n-C16:1)  (cytosol)
   Genes: ERR1022474.contigs.RAST.CDS.913

148. Lysophospholipase L2 (2-acylglycerophosphoglycerol, n-C18:0), EC 3.1.1.5
   2-Acyl-sn-glycero-3-phosphoglycerol (n-C18:0) + Water -> Glycerophosphoglycerol + proton + octadecanoate (n-C18:0)  (cytosol)
   Genes: ERR1022474.contigs.RAST.CDS.913

149. Lysophospholipase L2 (2-acylglycerophosphoglycerol, n-C18:1), EC 3.1.1.5
   2-Acyl-sn-glycero-3-phosphoglycerol (n-C18:1) + Water -> Glycerophosphoglycerol + proton + octadecenoate (n-C18:1)  (cytosol)
   Genes: ERR1022474.contigs.RAST.CDS.913

Subsystem: Glycerophospholipid metabolism